CMP-3-deoxy-D-manno-octulosonate biosynthesis in Prevotella micans F0438

Class: Nucleotide-sugar biosynthesis. Proteins placed by automatic annotation (unreviewed entries).

Sub-pathway: CMP-3-deoxy-D-manno-octulosonate from 3-deoxy-D-manno-octulosonate and CTP
Step 1 of 1: 3-deoxy-manno-octulosonate cytidylyltransferase (EC 2.7.7.38). Genes: kdsB (HMPREF9140_01303, H1Q315)
  3-deoxy-alpha-D-manno-oct-2-ulosonate + CTP = CMP-3-deoxy-beta-D-manno-octulosonate + diphosphate [RHEA:23448]
